Gut microbiome atlas model msp_0592: Reactions with no subsystem (part 1 of 3)
Organism: unclassified Christensenellaceae-Catabacteriaceae (metagenomic species pangenome msp_0592)
445 reactions.

1. NADH:hydrogen-peroxide oxidoreductase (rxn00066), EC 1.11.1.1
   NADH + H2O2 + H+ → 2 H2O + NAD  (cytosol)

2. Triphosphate phosphohydrolase (rxn00106), EC 3.6.1.25, 3.6.1.1
   Phosphate + PPi → H2O + Triphosphate  (cytosol)

3. ATP:polyphosphate phosphotransferase (rxn00104), EC 2.7.4.1
   ADP + H+ + Triphosphate → ATP + PPi  (cytosol)

4. adenylate kinase (Inorganic triphosphate) (rxn10052), EC 2.7.4.3
   AMP + H+ + Triphosphate ⇌ ADP + PPi  (cytosol)

5. Adenosine 3',5'-bisphosphate 3'(2')-phosphohydrolase (rxn00137), EC 3.1.3.7
   H2O + Adenosine 3-5-bisphosphate → Phosphate + AMP + H+  (cytosol)

6. S-Adenosyl-L-homocysteine aminohydrolase (rxn00142), EC 3.5.4.28
   NH3 + S-Inosyl-L-homocysteine → H2O + S-Adenosyl-homocysteine + H+  (cytosol)

7. uroporphyrinogen methyltransferase (rxn09557), EC 2.1.1.107
   2 S-Adenosyl-L-methionine + UroporphyrinogenIII ⇌ 2 S-Adenosyl-homocysteine + 4 H+ + Sirohydrochlorin  (cytosol)

8. sirohydrochlorin ferrochelatase (rxn12221)
   Fe2+ + Sirohydrochlorin ⇌ 2 H+ + Siroheme  (cytosol)

9. Biomass_Bacteria
   54.613 H2O + 59.98 ATP + 0.001787 NAD + 4.5e-05 NADH + 0.000335 NADPH + 0.000112 NADP + 0.000168 CoA + 0.01128 NH3 + 0.000223 FAD + 0.000223 Pyridoxal phosphate + 0.000223 S-Adenosyl-L-methionine + 0.000279 Acetyl-CoA + 0.2557 L-Glutamate + 0.000223 Heme + 0.003008 Mn2+ + 0.5953 Glycine + 0.003008 Zn2+ + 0.4991 L-Alanine + 0.2091 GTP + 0.3334 L-Lysine + 0.2342 L-Aspartate + 0.000223 GSH + 0.00376 Sulfate + 0.2874 L-Arginine + 0.1298 CTP + 0.2557 L-Glutamine + 0.2097 L-Serine + 0.000223 TPP + 0.003008 Cu2+ + 0.1493 L-Methionine + 0.1401 UTP + 0.004512 Ca2+ + 0.05523 L-Tryptophan + 0.18 L-Phenylalanine + 0.134 L-Tyrosine + 3.1e-05 Malonyl-CoA + 9.8e-05 Succinyl-CoA + 0.08899 L-Cysteine + 0.000223 Tetrahydrofolate + 0.004512 Cl- + 0.4378 L-Leucine + 0.02481 dATP + 0.03327 Putrescine + 0.0921 L-Histidine + 0.000223 5-10-Methylenetetrahydrofolate + 0.2148 L-Proline + 0.2342 L-Asparagine + 0.003008 Co2+ + 0.4119 L-Valine + 0.2465 L-Threonine + 0.000223 10-Formyltetrahydrofolate + 0.000223 Chorismate + 0.000223 Riboflavin + 0.02561 dGTP + 0.007519 Mg + 0.006744 Spermidine + 0.2823 L-Isoleucine + 0.000223 5-Methyltetrahydrofolate + 0.02561 dCTP + 0.02481 TTP + 0.000223 Siroheme + 5.5e-05 Bactoprenyl diphosphate + 0.006767 Fe2+ + 0.006767 fe3 + 0.001345 two linked disacharide tripeptide murein units (uncrosslinked, middle of chain) + 0.000605 two disacharide linked murein units, tripeptide crosslinked tetrapeptide (A2pm->D-ala) (middle of chain) + 0.005381 two linked disacharide tetrapeptide murein units (uncrosslinked, middle of chain) + 0.005448 two disacharide linked murein units, tetrapeptide corsslinked tetrapeptide (A2pm->D-ala) (middle of chain) + 0.000673 three disacharide linked murein units (tetrapeptide crosslinked tetrapeptide (A2pm->D-ala) & tetrapeptide corsslinked tetrapeptide (A2pm->D-ala)) (middle of chain) → 59.81 ADP + 58.8062 Phosphate + 0.7498 PPi + 59.81 H+ + Biomass  (cytosol)

10. ATP:D-fructose 6-phosphotransferase (rxn00547), EC 2.7.1.1, 2.7.1.4
   ATP + D-Fructose → ADP + D-fructose-6-phosphate  (cytosol)

11. Pyrophosphate:D-fructose-6-phosphate 1-phosphotransferase (rxn00551), EC 2.7.1.90
   PPi + D-fructose-6-phosphate → Phosphate + H+ + D-fructose-1,6-bisphosphate  (cytosol)

12. CTP:D-fructose-6-phosphate 1-phosphotransferase (rxn00554), EC 2.7.1.11
   CTP + D-fructose-6-phosphate → CDP + D-fructose-1,6-bisphosphate  (cytosol)

13. CTP:pyruvate O2-phosphotransferase (rxn00411), EC 2.7.1.40
   Phosphoenolpyruvate + CDP → Pyruvate + CTP  (cytosol)

14. Cystathionine L-homocysteine-lyase (deaminating) (rxn00950), EC 4.4.1.8
   H2O + Cystathionine ⇌ NH3 + Pyruvate + Homocysteine  (cytosol)

15. pyruvate:[dihydrolipoyllysine-residue (rxn01242), EC 1.2.4.1
   Pyruvate + H+ + Lipoamide → CO2 + S-Acetyldihydrolipoamide  (cytosol)

16. 2-Acetolactate pyruvate-lyase (carboxylating) (rxn02185), EC 2.2.1.6
   TPP + ALCTT ⇌ Pyruvate + 2-Hydroxyethyl-ThPP  (cytosol)

17. rxn05938, EC 1.2.7.1
   CoA + Pyruvate + Oxidizedferredoxin → CO2 + Acetyl-CoA + H+ + Reducedferredoxin  (cytosol)

18. Acetyl-CoA:citrate CoA-transferase (rxn00972), EC 2.8.3.10
   Acetyl-CoA + Citrate ⇌ Acetate + (3S)-Citryl-CoA  (cytosol)

19. (E)-Glutaconate CoA-transferase (rxn02740), EC 2.8.3.12
   Acetyl-CoA + Glutaconic acid ⇌ Acetate + Glutaconyl-1-CoA  (cytosol)

20. O-Acetylhomoserine succinate-lyase (adding cysteine) (rxn03382), EC 2.5.1.48
   Selenocysteine + O-Acetylhomoserine ⇌ Acetate + H+ + Selenocystathionine  (cytosol)

21. Acetate:citrate-(pro-3S)-lyase(thiol-form) ligase (AMP-forming) (rxn06694), EC 6.2.1.22
   ATP + Acetate + H+ + Citrate (pro-3S)-lyase (thiol form) ⇌ PPi + AMP + Citrate (pro-3S)-lyase (acetyl form)  (cytosol)

22. Selenocystathionine Lysteine-lyase (deaminating) (rxn03374), EC 4.4.1.1
   H2O + Selenocystathionine ⇌ NH3 + 2-Oxobutyrate + Selenocysteine  (cytosol)

23. (S)-2-Aceto-2-hydroxybutanoate pyruvate-lyase (carboxylating) (rxn03194), EC 2.2.1.6
   2-Oxobutyrate + 2-Hydroxyethyl-ThPP → TPP + 2-Aceto-2-hydroxybutanoate  (cytosol)

24. D-xylulose-5-phosphate:thiamin diphosphate (rxn04676), EC 2.2.1.1, 2.2.1.3
   TPP + D-Xylulose5-phosphate ⇌ Glyceraldehyde3-phosphate + 2-(1,2-Dihydroxyethyl)-TPP  (cytosol)

25. D-Sedoheptulose-7-phosphate:thiamin diphosphate (rxn04678), EC 2.2.1.1
   TPP + Sedoheptulose7-phosphate ⇌ ribose-5-phosphate + 2-(1,2-Dihydroxyethyl)-TPP  (cytosol)

26. 2-oxobutanoate:ferredoxin 2-oxidoreductase (CoA-propionylating) (rxn05940), EC 1.2.7.1, 1.2.7.2
   CoA + 2-Oxobutyrate + Oxidizedferredoxin ⇌ CO2 + H+ + Propionyl-CoA + Reducedferredoxin  (cytosol)

27. Ferredoxin:NADP+ oxidoreductase (rxn05937), EC 1.18.1.2
   NADP + H+ + Reducedferredoxin ⇌ NADPH + Oxidizedferredoxin  (cytosol)

28. Reduced ferredoxin:H+ oxidoreductase (rxn05759), EC 1.12.7.2
   2 Oxidizedferredoxin + H2 → 2 H+ + 2 Reducedferredoxin  (cytosol)

29. 2-oxoglutarate synthase (rev) (rxn05939), EC 1.2.7.3
   CO2 + H+ + Succinyl-CoA + Reducedferredoxin ⇌ CoA + 2-Oxoglutarate + Oxidizedferredoxin  (cytosol)

30. 4-Hydroxy-L-glutamate:2-oxoglutarate aminotransferase (rxn02339), EC 2.6.1.23, 2.6.1.1
   2-Oxoglutarate + 4-Hydroxy-L-glutamate ⇌ L-Glutamate + 4-Hydroxy-2-oxoglutarate  (cytosol)

31. 10-Formyltetrahydrofolate:L-glutamate ligase (ADP-forming) (rxn01210), EC 6.3.2.12, 6.3.2.17
   ATP + L-Glutamate + 10-Formyltetrahydrofolate → ADP + Phosphate + H+ + 10-Formyl-THF-L-glutamate  (cytosol)

32. 10-Formyltetrahydrofolyl L-glutamate:L-glutamate gamma-ligase (rxn06882), EC 6.3.2.17
   ATP + L-Glutamate + 10-Formyl-THF-L-glutamate → ADP + Phosphate + H+ + 10-Formyl-THF-polyglutamate  (cytosol)

33. D-Lysine:2-oxoglutarate aminotransferase (rxn11943), EC 2.6.1.21
   2-Oxoglutarate + D-Lysine ⇌ L-Glutamate + 2-Oxo-6-aminocaproate  (cytosol)

34. rxn11732, EC 1.1.1.95
   NADH + 2-Oxoglutarate + H+ → NAD + 2-Hydroxyglutarate  (cytosol)

35. Acetyl-CoA:maltose O-acetyltransferase (rxn01133), EC 2.3.1.79
   Acetyl-CoA + Maltose → CoA + Acetyl-maltose  (cytosol)

36. Acyl-CoA:beta-D-galactoside 6-acetyltransferase (rxn06190), EC 2.3.1.18
   Acetyl-CoA + beta-D-Galactoside → CoA + 6-Acetyl-beta-D-galactoside  (cytosol)

37. Acetyl-CoA:carbon-dioxide ligase (ADP-forming) (rxn06673), EC 6.4.1.2
   Acetyl-CoA + Carboxybiotin-carboxyl-carrier protein → Malonyl-CoA + Holo-[carboxylase]  (cytosol)

38. D-glucose O-acetyltransferase (rxn08607), EC 2.3.1.79
   Acetyl-CoA + D-Glucose → CoA + 6-Acetyl-D-glucose  (cytosol)

39. acetyl-CoA:phosphinothricin N-acetyltransferase (rxn14279), EC 2.3.1.183
   Acetyl-CoA + Phosphinothricin ⇌ CoA + N-Acetylphinothricin  (cytosol)

40. PDH2 (rxn10951), EC 1.2.7.1
   CoA + Pyruvate + FMN + H+ → CO2 + Acetyl-CoA + FMNH2  (cytosol)

41. TMDSf (rxn11007), EC 2.1.1.45
   5-10-Methylenetetrahydrofolate + dUMP + FMNH2 ⇌ FMN + Tetrahydrofolate + dTMP  (cytosol)

42. rxn90004, EC 2.7.1.40
   Pyruvate + dCTP ⇌ Phosphoenolpyruvate + dCDP  (cytosol)

43. UTP:pyruvate O2-phosphotransferase (rxn00460), EC 2.7.1.40
   UDP + Phosphoenolpyruvate → Pyruvate + UTP  (cytosol)

44. rxn90005, EC 2.7.1.40
   Pyruvate + TTP ⇌ Phosphoenolpyruvate + dTDP  (cytosol)

45. ITP:pyruvate O2-phosphotransferase (rxn00517), EC 2.7.1.40
   Phosphoenolpyruvate + IDP → Pyruvate + ITP  (cytosol)

46. ITP:D-fructose-6-phosphate 1-phosphotransferase (rxn00557), EC 2.7.1.11
   ITP + D-fructose-6-phosphate → IDP + D-fructose-1,6-bisphosphate  (cytosol)

47. adentylate kinase (ITP) (rxn08067), EC 2.7.4.3
   AMP + ITP ⇌ ADP + IDP  (cytosol)

48. ITP:Sedoheptulose 7-phosphate 1-phosphotransferase (rxn01348), EC 2.7.1.11
   ITP + Sedoheptulose7-phosphate → IDP + Sedoheptulose 1,7-bisphosphate  (cytosol)

49. UTP:D-fructose-6-phosphate 1-phosphotransferase (rxn00556), EC 2.7.1.11
   UTP + D-fructose-6-phosphate → UDP + D-fructose-1,6-bisphosphate  (cytosol)

50. UTP:Sedoheptulose 7-phosphate 1-phosphotransferase (rxn01347), EC 2.7.1.11
   UTP + Sedoheptulose7-phosphate → UDP + Sedoheptulose 1,7-bisphosphate  (cytosol)

51. UDP-N-acetylglucosamine diphosphorylase (rxn09486), EC 2.7.7.23
   UTP + N-Acetyl-D-glucosamine1-phosphate ⇌ PPi + UDP-N-acetyl-D-galactosamine  (cytosol)

52. UDP-N-acetyl-D-galactosamine pyrophosphohydrolase (periplasm) (rxn09340), EC 3.6.1.45
   H2O + UDP-N-acetyl-D-galactosamine → UMP + N-Acetyl-D-galactosamine 1-phosphate  (cytosol)

53. UDPMurAc(oyl-L-Ala-D-gamma-Glu-L-Lys-D-Ala-D-Ala):undecaprenyl- (rxn03902), EC 2.7.8.13
   Undecaprenylphosphate + UDP-N-acetylmuramoyl-L-alanyl-D-glutamyl-L-lysyl-D-alanyl-D-alanine ⇌ UMP + N-acetylmuramoyl-L-alanyl-D-glutamyl-L-lysyl-D-alanyl-D-alanine-diphosphoundecaprenol  (cytosol)

54. UDP-N-acetylglucosamine-N-acetylmuramyl-(pentapeptide)pyrophosphoryl-undecaprenol N-acetylglucosamine transferase (rxn03405), EC 2.4.1.227
   UDP-N-acetylglucosamine + N-acetylmuramoyl-L-alanyl-D-glutamyl-L-lysyl-D-alanyl-D-alanine-diphosphoundecaprenol ⇌ UDP + Undecaprenyl-diphospho-N-acetylmuramoyl-(N-acetylglucosamine)-L-alanyl-D-glutamyl-L-lysyl-D-alanyl-D-alanine  (cytosol)

55. Undecaprenyl-diphospho-N-acetylmuramoyl-(N-acetylglucosamine)- (rxn03406), EC 6.3.1.2
   ATP + NH3 + Undecaprenyl-diphospho-N-acetylmuramoyl-(N-acetylglucosamine)-L-alanyl-D-glutamyl-L-lysyl-D-alanyl-D-alanine → ADP + Phosphate + H+ + Undecaprenyl-diphospho-N-acetylmuramoyl-(N-acetylglucosamine)-L-alanyl-D-glutaminyl-L-lysyl-D-alanyl-D-alanine  (cytosol)

56. L-Alanyl-tRNA:UDP-N-acetylmuramoyl-L-alanyl-D-glutamyl-L-lysyl-D- (rxn06836), EC 2.3.2.10
   Undecaprenyl-diphospho-N-acetylmuramoyl-(N-acetylglucosamine)-L-alanyl-D-glutaminyl-L-lysyl-D-alanyl-D-alanine + 5 Glycyl-tRNA(Gly) → 5 H+ + Undecaprenyl-diphospho-N-acetylmuramoyl-(N-acetylglucosamine)-L- alanyl-D-glutaminyl-L-lysyl-(glycyl)5-D-alanyl-D-alanine + 5 tRNA(Gly)  (cytosol)

57. L-Alanyl-tRNA:UDP-N-acetylmuramoyl-L-alanyl-D-glutamyl-L-lysyl-D- (rxn06837), EC 2.3.2.10
   4 H+ + Undecaprenyl-diphospho-N-acetylmuramoyl-(N-acetylglucosamine)-L- alanyl-D-isoglutaminyl-L-lysyl-(glycyl)5-D-alanyl-D-alanine + 5 tRNA(Gly) → Undecaprenyl-diphospho-N-acetylmuramoyl-(N-acetylglucosamine)-L-alanyl-D-isoglutaminyl-L-lysyl-D-alanyl-D-alanine + 5 Glycyl-tRNA(Gly)  (cytosol)

58. L-Alanyl-tRNA:UDP-N-acetylmuramoyl-L-alanyl-D-glutamyl-L-lysyl-D- (rxn06838), EC 2.3.2.10
   Undecaprenyl-diphospho-N-acetylmuramoyl-(N-acetylglucosamine)-L-alanyl-D-glutaminyl-meso-2,6-diaminopimeloyl-D-alanyl-D-alanine + 5 Glycyl-tRNA(Gly) → 5 H+ + Undecaprenyl-diphospho-N-acetylmuramoyl-(N-acetylglucosamine)-L- alanyl-D-glutaminyl-meso-2,6-diaminopimeloyl-(glycyl)5-D-alanyl-D- alanine + 5 tRNA(Gly)  (cytosol)

59. N-acetyl-D-galactosamine 1-phosphatase (periplasm) (rxn08035), EC 3.1.3.10
   H2O + N-Acetyl-D-galactosamine 1-phosphate → Phosphate + H+ + N-Acetyl-D-chondrosamine  (cytosol)

60. CTP:Sedoheptulose 7-phosphate 1-phosphotransferase (rxn01346), EC 2.7.1.11
   CTP + Sedoheptulose7-phosphate → CDP + Sedoheptulose 1,7-bisphosphate  (cytosol)

61. CTP:N-acylneuraminate cytidylyltransferase (rxn01892), EC 2.7.7.43
   CTP + N-Acylneuraminate → PPi + CMP-N-acylneuraminate  (cytosol)

62. CDP-diacylglycerol synthetase (n-C12:0) (rxn08306), EC 2.7.7.41
   CTP + 1,2-didodecanoyl-sn-glycerol 3-phosphate ⇌ PPi + CDP-1,2-didodecanoylglycerol  (cytosol)

63. Phosphatidylglycerol synthase (n-C12:0) (rxn09108), EC 2.7.8.5
   Glycerol-3-phosphate + CDP-1,2-didodecanoylglycerol ⇌ CMP + Phosphatidylglycerophosphate didodecanoyl  (cytosol)

64. phosphatidylglycerol phosphate phosphatase (n-C14:0) (rxn09101), EC 3.1.3.27
   H2O + Phosphatidylglycerophosphate didodecanoyl → Phosphate + H+ + Phosphatidylglycerol didodecanoyl  (cytosol)

65. Phosphatidylserine syntase (n-C12:0) (rxn09205), EC 2.7.8.8
   L-Serine + CDP-1,2-didodecanoylglycerol → CMP + H+ + phosphatidylserine didodecanoyl  (cytosol)

66. CDP-diacylglycerol synthetase (n-C14:0) (rxn08307), EC 2.7.7.41
   CTP + 1,2-ditetradecanoyl-sn-glycerol 3-phosphate ⇌ PPi + CDP-1,2-ditetradecanoylglycerol  (cytosol)

67. Phosphatidylglycerol synthase (n-C14:0) (rxn09109), EC 2.7.8.5
   Glycerol-3-phosphate + CDP-1,2-ditetradecanoylglycerol ⇌ CMP + Phosphatidylglycerophosphate ditetradecanoyl  (cytosol)

68. phosphatidylglycerol phosphate phosphatase (n-C14:0) (rxn09102), EC 3.1.3.27
   H2O + Phosphatidylglycerophosphate ditetradecanoyl → Phosphate + H+ + Phosphatidylglycerol ditetradecanoyl  (cytosol)

69. Phosphatidylserine syntase (n-C14:0) (rxn09206), EC 2.7.8.8
   L-Serine + CDP-1,2-ditetradecanoylglycerol → CMP + H+ + phosphatidylserine ditetradecanoyl  (cytosol)

70. CDP-diacylglycerol synthetase (n-C14:1) (rxn08308), EC 2.7.7.41
   CTP + 1,2-ditetradec-7-enoyl-sn-glycerol 3-phosphate ⇌ PPi + CDP-1,2-ditetradec-7-enoylglycerol  (cytosol)

71. Phosphatidylglycerol synthase (n-C14:1) (rxn09110), EC 2.7.8.5
   Glycerol-3-phosphate + CDP-1,2-ditetradec-7-enoylglycerol ⇌ CMP + Phosphatidylglycerophosphate ditetradec-7-enoyl  (cytosol)

72. phosphatidylglycerol phosphate phosphatase (n-C14:1) (rxn09103), EC 3.1.3.27
   H2O + Phosphatidylglycerophosphate ditetradec-7-enoyl → Phosphate + H+ + Phosphatidylglycerol ditetradec-7-enoyl  (cytosol)

73. Phosphatidylserine syntase (n-C14:1) (rxn09207), EC 2.7.8.8
   L-Serine + CDP-1,2-ditetradec-7-enoylglycerol → CMP + H+ + phosphatidylserine ditetradec-7-enoyl  (cytosol)

74. CDP-diacylglycerol synthetase (n-C16:0) (rxn08309), EC 2.7.7.41
   CTP + 1,2-dihexadecanoyl-sn-glycerol 3-phosphate ⇌ PPi + CDP-1,2-dihexadecanoylglycerol  (cytosol)

75. Phosphatidylglycerol synthase (n-C16:0) (rxn09111), EC 2.7.8.5
   Glycerol-3-phosphate + CDP-1,2-dihexadecanoylglycerol → CMP + Phosphatidylglycerophosphate dihexadecanoyl  (cytosol)

76. phosphatidylglycerol phosphate phosphatase (n-C16:0) (rxn09104), EC 3.1.3.27
   H2O + Phosphatidylglycerophosphate dihexadecanoyl → Phosphate + H+ + Phosphatidylglycerol dihexadecanoyl  (cytosol)

77. Phosphatidylserine syntase (n-C16:0) (rxn09208), EC 2.7.8.8
   L-Serine + CDP-1,2-dihexadecanoylglycerol → CMP + H+ + phosphatidylserine dihexadecanoyl  (cytosol)

78. CDP-diacylglycerol synthetase (n-C16:1) (rxn08310), EC 2.7.7.41
   CTP + 1,2-dihexadec-9-enoyl-sn-glycerol 3-phosphate ⇌ PPi + CDP-1,2-dihexadec-9-enoylglycerol  (cytosol)

79. Phosphatidylglycerol synthase (n-C16:1) (rxn09112), EC 2.7.8.5
   Glycerol-3-phosphate + CDP-1,2-dihexadec-9-enoylglycerol ⇌ CMP + Phosphatidylglycerophosphate dihexadec-9-enoyl  (cytosol)

80. phosphatidylglycerol phosphate phosphatase (n-C16:1) (rxn09105), EC 3.1.3.27
   H2O + Phosphatidylglycerophosphate dihexadec-9-enoyl → Phosphate + H+ + Phosphatidylglycerol dihexadec-9-enoyl  (cytosol)

81. Phosphatidylserine syntase (n-C16:1) (rxn09209), EC 2.7.8.8
   L-Serine + CDP-1,2-dihexadec-9-enoylglycerol → CMP + H+ + phosphatidylserine dihexadec-9-enoyl  (cytosol)

82. CDP-diacylglycerol synthetase (n-C18:0) (rxn08311), EC 2.7.7.41
   CTP + 1,2-dioctadecanoyl-sn-glycerol 3-phosphate ⇌ PPi + CDP-1,2-dioctadecanoylglycerol  (cytosol)

83. Phosphatidylglycerol synthase (n-C18:0) (rxn09113), EC 2.7.8.5
   Glycerol-3-phosphate + CDP-1,2-dioctadecanoylglycerol ⇌ CMP + Phosphatidylglycerophosphate dioctadecanoyl  (cytosol)

84. phosphatidylglycerol phosphate phosphatase (n-C18:0) (rxn09106), EC 3.1.3.27
   H2O + Phosphatidylglycerophosphate dioctadecanoyl → Phosphate + H+ + Phosphatidylglycerol dioctadecanoyl  (cytosol)

85. Phosphatidylserine syntase (n-C18:0) (rxn09210), EC 2.7.8.8
   L-Serine + CDP-1,2-dioctadecanoylglycerol → CMP + H+ + phosphatidylserine dioctadecanoyl  (cytosol)

86. CDP-diacylglycerol synthetase (n-C18:1) (rxn08312), EC 2.7.7.41
   CTP + 1,2-dioctadec-11-enoyl-sn-glycerol 3-phosphate ⇌ PPi + CDP-1,2-dioctadec-11-enoylglycerol  (cytosol)

87. Phosphatidylglycerol synthase (n-C18:1) (rxn09114), EC 2.7.8.5
   Glycerol-3-phosphate + CDP-1,2-dioctadec-11-enoylglycerol ⇌ CMP + Phosphatidylglycerophosphate dioctadec-11-enoyl  (cytosol)

88. phosphatidylglycerol phosphate phosphatase (n-C18:1) (rxn09107), EC 3.1.3.27
   H2O + Phosphatidylglycerophosphate dioctadec-11-enoyl → Phosphate + H+ + Phosphatidylglycerol dioctadec-11-enoyl  (cytosol)

89. Phosphatidylserine syntase (n-C18:1) (rxn09211), EC 2.7.8.8
   L-Serine + CDP-1,2-dioctadec-11-enoylglycerol → CMP + H+ + phosphatidylserine dioctadec-11-enoyl  (cytosol)

90. ribonucleoside-triphosphate reductase (CTP) (flavodoxin) (rxn09237)
   CTP + flavodoxin (reduced) ⇌ H2O + dCTP + flavodoxin (oxidized)  (cytosol)

91. flavodoxin reductase (NADPH) (rxn08519), EC 1.18.1.2
   NADPH + H+ + flavodoxin (oxidized) ⇌ NADP + flavodoxin (reduced)  (cytosol)

92. ribonucleoside-triphosphate reductase (ATP) (flavodoxin) (rxn09235)
   ATP + flavodoxin (reduced) ⇌ H2O + dATP + flavodoxin (oxidized)  (cytosol)

93. rxn90003, EC 2.7.2.3
   H+ + dATP + 3-Phosphoglycerate ⇌ dADP + 1,3-Bisphospho-D-glycerate  (cytosol)

94. rxn90002, EC 2.7.2.3
   H+ + 3-Phosphoglycerate + dGTP ⇌ 1,3-Bisphospho-D-glycerate + dGDP  (cytosol)

95. phosphopantothenate-cysteine ligase (rxn10003), EC 6.3.2.5
   CTP + L-Cysteine + 4-phosphopantothenate → Phosphate + H+ + CDP + (R)-4'-Phosphopantothenoyl-L-cysteine  (cytosol)

96. isoheptadecanoyl-phosphatidate cytidylyltransferase (rxn10220), EC 2.7.7.41
   CTP + 1,2-diisoheptadecanoyl-sn-glycerol 3-phosphate ⇌ PPi + CDP-1,2-diisoheptadecanoylglycerol  (cytosol)

97. isoheptadecanoyl-CDPdiacylglycerol-serine O-phosphatidyltransferase (rxn10226), EC 2.7.8.8
   L-Serine + CDP-1,2-diisoheptadecanoylglycerol → CMP + H+ + Diisoheptadecanoylphosphatidylserine  (cytosol)

98. isoheptadecanoyl-CDPdiacylglycerol:sn-glycerol-3-phosphate 3-phosphatidyltransferase (rxn10259), EC 2.7.8.5
   Glycerol-3-phosphate + CDP-1,2-diisoheptadecanoylglycerol → CMP + Diisoheptadecanoylphosphatidylglycerophosphate  (cytosol)

99. isoheptadecanoyl-Phosphatidylglycerophosphate phosphohydrolase (rxn10265), EC 3.1.3.27
   H2O + Diisoheptadecanoylphosphatidylglycerophosphate → Phosphate + H+ + Diisoheptadecanoylphosphatidylglycerol  (cytosol)

100. anteisoheptadecanoyl-phosphatidate cytidylyltransferase (rxn10221), EC 2.7.7.41
   CTP + 1,2-dianteisoheptadecanoyl-sn-glycerol 3-phosphate ⇌ PPi + CDP-1,2-dianteisoheptadecanoylglycerol  (cytosol)

101. anteisoheptadecanoyl-CDPdiacylglycerol-serine O-phosphatidyltransferase (rxn10227), EC 2.7.8.8
   L-Serine + CDP-1,2-dianteisoheptadecanoylglycerol → CMP + H+ + Dianteisoheptadecanoylphosphatidylserine  (cytosol)

102. anteisoheptadecanoyl-CDPdiacylglycerol:sn-glycerol-3-phosphate 3-phosphatidyltransferase (rxn10260), EC 2.7.8.5
   Glycerol-3-phosphate + CDP-1,2-dianteisoheptadecanoylglycerol → CMP + Dianteisoheptadecanoylphosphatidylglycerophosphate  (cytosol)

103. anteisoheptadecanoyl-Phosphatidylglycerophosphate phosphohydrolase (rxn10266), EC 3.1.3.27
   H2O + Dianteisoheptadecanoylphosphatidylglycerophosphate → Phosphate + H+ + Dianteisoheptadecanoylphosphatidylglycerol  (cytosol)

104. isotetradecanoyl-phosphatidate cytidylyltransferase (rxn10222), EC 2.7.7.41
   CTP + 1,2-diisotetradecanoyl-sn-glycerol 3-phosphate ⇌ PPi + CDP-1,2-diisotetradecanoylglycerol  (cytosol)

105. isotetradecanoyl-CDPdiacylglycerol-serine O-phosphatidyltransferase (rxn10228), EC 2.7.8.8
   L-Serine + CDP-1,2-diisotetradecanoylglycerol → CMP + H+ + Diisotetradecanoylphosphatidylserine  (cytosol)

106. isotetradecanoyl-CDPdiacylglycerol:sn-glycerol-3-phosphate 3-phosphatidyltransferase (rxn10261), EC 2.7.8.5
   Glycerol-3-phosphate + CDP-1,2-diisotetradecanoylglycerol → CMP + Diisotetradecanoylphosphatidylglycerophosphate  (cytosol)

107. isotetradecanoyl-Phosphatidylglycerophosphate phosphohydrolase (rxn10267), EC 3.1.3.27
   H2O + Diisotetradecanoylphosphatidylglycerophosphate → Phosphate + H+ + Diisotetradecanoylphosphatidylglycerol  (cytosol)

108. isopentadecanoyl-phosphatidate cytidylyltransferase (rxn10223), EC 2.7.7.41
   CTP + 1,2-diisopentadecanoyl-sn-glycerol 3-phosphate ⇌ PPi + CDP-1,2-diisopentadecanoylglycerol  (cytosol)

109. isopentadecanoyl-CDPdiacylglycerol-serine O-phosphatidyltransferase (rxn10229), EC 2.7.8.8
   L-Serine + CDP-1,2-diisopentadecanoylglycerol → CMP + H+ + Diisopentadecanoylphosphatidylserine  (cytosol)

110. isopentadecanoyl-CDPdiacylglycerol:sn-glycerol-3-phosphate 3-phosphatidyltransferase (rxn10262), EC 2.7.8.5
   Glycerol-3-phosphate + CDP-1,2-diisopentadecanoylglycerol → CMP + Diisopentadecanoylphosphatidylglycerophosphate  (cytosol)

111. isopentadecanoyl-Phosphatidylglycerophosphate phosphohydrolase (rxn10268), EC 3.1.3.27
   H2O + Diisopentadecanoylphosphatidylglycerophosphate → Phosphate + H+ + Diisopentadecanoylphosphatidylglycerol  (cytosol)

112. anteisopentadecanoyl-phosphatidate cytidylyltransferase (rxn10224), EC 2.7.7.41
   CTP + 1,2-dianteisopentadecanoyl-sn-glycerol 3-phosphate ⇌ PPi + CDP-1,2-dianteisopentadecanoylglycerol  (cytosol)

113. anteisopentadecanoyl-CDPdiacylglycerol-serine O-phosphatidyltransferase (rxn10230), EC 2.7.8.8
   L-Serine + CDP-1,2-dianteisopentadecanoylglycerol → CMP + H+ + Dianteisopentadecanoylphosphatidylserine  (cytosol)

114. anteisopentadecanoyl-CDPdiacylglycerol:sn-glycerol-3-phosphate 3-phosphatidyltransferase (rxn10263), EC 2.7.8.5
   Glycerol-3-phosphate + CDP-1,2-dianteisopentadecanoylglycerol → CMP + Dianteisopentadecanoylphosphatidylglycerophosphate  (cytosol)

115. anteisopentadecanoyl-Phosphatidylglycerophosphate phosphohydrolase (rxn10269), EC 3.1.3.27
   H2O + Dianteisopentadecanoylphosphatidylglycerophosphate → Phosphate + H+ + Dianteisopentadecanoylphosphatidylglycerol  (cytosol)

116. isohexadecanoyl-phosphatidate cytidylyltransferase (rxn10225), EC 2.7.7.41
   CTP + 1,2-diisohexadecanoyl-sn-glycerol 3-phosphate ⇌ PPi + CDP-1,2-diisohexadecanoylglycerol  (cytosol)

117. isohexadecanoyl-CDPdiacylglycerol-serine O-phosphatidyltransferase (rxn10231), EC 2.7.8.8
   L-Serine + CDP-1,2-diisohexadecanoylglycerol → CMP + H+ + Diisohexadecanoylphosphatidylserine  (cytosol)

118. isohexadecanoyl-CDPdiacylglycerol:sn-glycerol-3-phosphate 3-phosphatidyltransferase (rxn10264), EC 2.7.8.5
   Glycerol-3-phosphate + CDP-1,2-diisohexadecanoylglycerol → CMP + Diisohexadecanoylphosphatidylglycerophosphate  (cytosol)

119. isohexadecanoyl-Phosphatidylglycerophosphate phosphohydrolase (rxn10270), EC 3.1.3.27
   H2O + Diisohexadecanoylphosphatidylglycerophosphate → Phosphate + H+ + Diisohexadecanoylphosphatidylglycerol  (cytosol)

120. D-Glucose-6-phosphate ketol-isomerase (rxn00558), EC 5.3.1.9
   D-glucose-6-phosphate ⇌ D-fructose-6-phosphate  (cytosol)

121. D-Mannose-6-phosphate ketol-isomerase (rxn00559), EC 5.3.1.8
   D-mannose-6-phosphate ⇌ D-fructose-6-phosphate  (cytosol)

122. trans-1,2-dihydrobenzene-1,2-diol:NADP+ oxidoreductase (rxn00585), EC 1.3.1.20
   NADP + trans-1,2-Dihydrobenzene-1,2-diol → NADPH + H+ + Catechol  (cytosol)

123. 6-Phospho-beta-D-glucosyl-(1,4)-D-gluxose glucohydrolase (rxn00608), EC 3.2.1.86
   H2O + cellobiose 6-phoshate → D-Glucose + D-glucose-6-phosphate  (cytosol)

124. Amylomaltase (maltohexaose) (rxn08129), EC 2.4.1.25
   Maltose + Maltohexaose ⇌ D-Glucose + Maltoheptaose  (cytosol)

125. Glucokinase (rxn09502), EC 2.7.1.2
   ATP + D-Glucose → ADP + beta-D-Glucose 6-phosphate  (cytosol)

126. beta-glucosidase (methyl-alpha-D-glucoside) (rxn09978), EC 3.2.1.21
   H2O + alpha-Methyl-D-glucoside ⇌ D-Glucose + Methanol  (cytosol)

127. beta-glucosidase (rxn09979), EC 3.2.1.21
   H2O + beta-Methylglucoside ⇌ D-Glucose + Methanol  (cytosol)

128. Protein-L-glutamate-O4-methyl-ester acylhydrolase (rxn06196), EC 3.1.1.61
   H2O + Protein glutamate methyl ester ⇌ H+ + Methanol + Protein glutamate  (cytosol)

129. S-Adenosyl-L-methionine:protein-L-glutamate O-methyltransferase (rxn06195), EC 2.1.1.80
   S-Adenosyl-L-methionine + Protein glutamate → S-Adenosyl-homocysteine + Protein glutamate methyl ester  (cytosol)

130. rxn11511, EC 3.5.-.-
   H2O + Fructoselysine 6-phosphate ⇌ L-Lysine + D-glucose-6-phosphate  (cytosol)

131. Lysyl-tRNA synthetase (rxn08857), EC 6.1.1.6
   ATP + L-Lysine + H+ + tRNA(Lys) → PPi + AMP + L-Lysine-tRNA (Lys)  (cytosol)

132. Glycerophosphodiester glycerophosphohydrolase (rxn00622), EC 3.1.4.46
   H2O + Glycerophosphodiester → Alcohol + Glycerol-3-phosphate  (cytosol)

133. thiol-containing-reductant:hydroperoxide oxidoreductase (rxn12013), EC 1.11.1.15
   H2O + Alcohol + R-S-S-R → 2 RSH + ROOH  (cytosol)

134. thiol-containing-reductant:hydroperoxide oxidoreductase (rxn07199), EC 1.11.1.15
   2 RSH + ROOH ⇌ H2O + ROH + R-S-S-R  (cytosol)

135. G3POA_BS (rxn05269), EC 2.3.1.15
   Glycerol-3-phosphate + 0.1 Palmitoyl-CoA + 0.03 strcoa + 0.03 Myristoyl-CoA + 0.07 fa11coa + 0.17 fa12coa + 0.01 fa1coa + 0.2 fa3coa + 0.34 fa4coa + 0.05 fa6coa ⇌ CoA + 0.01 1ag3p_BS  (cytosol)

136. glycerol-3-phosphate O-acyltransferase (rxn10410), EC 2.3.1.15
   Glycerol-3-phosphate + 0.1 Palmitoyl-CoA + 0.03 strcoa + 0.03 Myristoyl-CoA + 0.07 Iso-C17:0 CoA + 0.17 Anteiso-C17:0 CoA + 0.01 Iso-C14:0 CoA + 0.2 Iso-C15:0 CoA + 0.34 Anteiso-C15:0 CoA + 0.05 Iso-C16:0 CoA ⇌ CoA + 0.01 1ag3p_BS  (cytosol)

137. glycerol-3-phosphate acyltransferase (C12:0) (rxn08546), EC 2.3.1.15
   Glycerol-3-phosphate + Dodecanoyl-ACP → ACP + 1-dodecanoyl-sn-glycerol 3-phosphate  (cytosol)

138. 1-tetradec-7-enoyl-sn-glycerol 3-phosphate O-acyltransferase (n-C14:1) (rxn08085), EC 2.3.1.51
   Tetradecenoyl-ACP + 1-tetradec-7-enoyl-sn-glycerol 3-phosphate ⇌ ACP + 1,2-ditetradec-7-enoyl-sn-glycerol 3-phosphate  (cytosol)

139. 1-octadec-7-enoyl-sn-glycerol 3-phosphate O-acyltransferase (n-C18:1) (rxn08089), EC 2.3.1.51
   Octadecenoyl-ACP + 1-octadec-11-enoyl-sn-glycerol 3-phosphate ⇌ ACP + 1,2-dioctadec-11-enoyl-sn-glycerol 3-phosphate  (cytosol)